NADH dehydrogenase in Thermobispora bispora DSM 43833

Genome GCF_000092645.1 (Actinomycetota); 14 of 15 orthologous groups present.

- NuoB, NADH:ubiquinone oxidoreductase 20 kD subunit (chain B) or related Fe-S oxidoreductase (COG0377; EC 7.1.1.2): TBIS_RS01420 (WP_013130546.1, 183 aa), TBIS_RS01590 (WP_241019816.1, 151 aa)
  a ubiquinone + NADH + 5 H(+)(in) = a ubiquinol + NAD(+) + 4 H(+)(out)
- NuoD, NADH:ubiquinone oxidoreductase 49 kD subunit (chain D) (COG0649; EC 7.1.1.2): TBIS_RS01430 (WP_050760605.1, 435 aa), TBIS_RS17135 (WP_013133662.1, 392 aa)
  a ubiquinone + NADH + 5 H(+)(in) = a ubiquinol + NAD(+) + 4 H(+)(out)
- NuoK, NADH:ubiquinone oxidoreductase subunit 11 or 4L (chain K) (COG0713; EC 7.1.1.2): TBIS_RS01465 (WP_013130555.1, 98 aa), TBIS_RS01620 (WP_013130586.1, 113 aa)
  a ubiquinone + NADH + 5 H(+)(in) = a ubiquinol + NAD(+) + 4 H(+)(out)
- NuoA, NADH:ubiquinone oxidoreductase subunit 3 (chain A) (COG0838; EC 7.1.1.2): TBIS_RS01415 (WP_013130545.1, 120 aa), TBIS_RS01585 (WP_013130579.1, 123 aa)
  a ubiquinone + NADH + 5 H(+)(in) = a ubiquinol + NAD(+) + 4 H(+)(out)
- NuoJ, NADH:ubiquinone oxidoreductase subunit 6 (chain J) (COG0839; EC 7.1.1.2): TBIS_RS01460 (WP_013130554.1, 296 aa), TBIS_RS01615 (WP_013130585.1, 176 aa)
  a ubiquinone + NADH + 5 H(+)(in) = a ubiquinol + NAD(+) + 4 H(+)(out)
- NuoC, NADH:ubiquinone oxidoreductase 27 kD subunit (chain C) (COG0852; EC 7.1.1.2): TBIS_RS01425 (WP_206207415.1, 213 aa), TBIS_RS01595 (WP_013130581.1, 214 aa)
  a ubiquinone + NADH + 5 H(+)(in) = a ubiquinol + NAD(+) + 4 H(+)(out)
- NuoH, NADH:ubiquinone oxidoreductase subunit 1 (chain H) (COG1005; EC 7.1.1.2): TBIS_RS01450 (WP_013130552.1, 452 aa), TBIS_RS01600 (WP_013130582.1, 317 aa)
  a ubiquinone + NADH + 5 H(+)(in) = a ubiquinol + NAD(+) + 4 H(+)(out)
- NuoN, NADH:ubiquinone oxidoreductase subunit 2 (chain N) (COG1007; EC 7.1.1.2): TBIS_RS01480 (WP_013130558.1, 516 aa), TBIS_RS01635 (WP_013130589.1, 521 aa)
  a ubiquinone + NADH + 5 H(+)(in) = a ubiquinol + NAD(+) + 4 H(+)(out)
- NuoM, NADH:ubiquinone oxidoreductase subunit 4 (chain M) (COG1008; EC 7.1.1.2): TBIS_RS01475 (WP_013130557.1, 502 aa), TBIS_RS01630 (WP_013130588.1, 535 aa)
  a ubiquinone + NADH + 5 H(+)(in) = a ubiquinol + NAD(+) + 4 H(+)(out)
- NuoL, Membrane H+-translocase/NADH:ubiquinone oxidoreductase subunit 5 (chain L)/Multisubunit Na+/H+ antiporter, MnhA subunit (COG1009; EC 7.1.1.2): TBIS_RS01470 (WP_041431850.1, 613 aa), TBIS_RS01625 (WP_013130587.1, 626 aa)
  a ubiquinone + NADH + 5 H(+)(in) = a ubiquinol + NAD(+) + 4 H(+)(out)
- NuoG, NADH dehydrogenase/NADH:ubiquinone oxidoreductase 75 kD subunit (chain G) (COG1034; EC 7.1.1.2): TBIS_RS01445 (WP_013130551.1, 801 aa)
  a ubiquinone + NADH + 5 H(+)(in) = a ubiquinol + NAD(+) + 4 H(+)(out)
- NuoI, Formate hydrogenlyase subunit 6/NADH:ubiquinone oxidoreductase 23 kD subunit (chain I) (COG1143; EC 7.1.1.2): TBIS_RS01455 (WP_013130553.1, 171 aa), TBIS_RS01610 (WP_241019817.1, 230 aa)
  a ubiquinone + NADH + 5 H(+)(in) = a ubiquinol + NAD(+) + 4 H(+)(out)
- NuoF, NADH:ubiquinone oxidoreductase, NADH-binding 51 kD subunit (chain F) (COG1894; EC 7.1.1.2): TBIS_RS01440 (WP_013130550.1, 428 aa)
  a ubiquinone + NADH + 5 H(+)(in) = a ubiquinol + NAD(+) + 4 H(+)(out)
- NuoE, NADH:ubiquinone oxidoreductase 24 kD subunit (chain E) (COG1905; EC 7.1.1.2): TBIS_RS01435 (WP_013130549.1, 231 aa)
  a ubiquinone + NADH + 5 H(+)(in) = a ubiquinol + NAD(+) + 4 H(+)(out)
Not found in this genome: NDUFA12 (COG3761)
